Pentose phosphate pathway in Candidatus Azobacteroides pseudotrichonymphae genomovar. CFP2
Subsystem of KBase model GCF_000010645.1, a genome-scale metabolic model of Candidatus Azobacteroides pseudotrichonymphae genomovar. CFP2. It holds 8 reactions and 7 genes.
The model file names no subsystems; reactions are grouped by the subsystem or pathway that their identifiers have in BiGG, VMH, KEGG or MetaCyc, so a group may be only a fragment of its pathway.

1. ATP:2-dehydro-3-deoxy-D-gluconate 6-phosphotransferase, EC 2.7.1.178, 2.7.1.45
   ATP + 2-keto-3-deoxygluconate <=> ADP + H+ + 2-Keto-3-deoxy-6-phosphogluconate  (cytosol)
   Genes: CFPG_RS03720
   KEGG R01541

2. 2-dehydro-3-deoxy-D-gluconate-6-phosphate D-glyceraldehyde-3-phosphate-lyase, EC 4.1.2.-, 4.1.2.14
   2-Keto-3-deoxy-6-phosphogluconate <=> Pyruvate + Glyceraldehyde3-phosphate  (cytosol)
   Genes: CFPG_RS03715
   KEGG R05605

3. 2-deoxy-D-ribose-5-phosphate acetaldehyde-lyase (D-glyceraldehyde-3-phosphate-forming), EC 4.1.2.4
   deoxyribose-5-phosphate <=> Acetaldehyde + Glyceraldehyde3-phosphate  (cytosol)
   Genes: CFPG_RS03195
   KEGG R01066

4. Sedoheptulose-7-phosphate:D-glyceraldehyde-3-phosphate glycolaldehyde transferase, EC 2.2.1.1
   Glyceraldehyde3-phosphate + Sedoheptulose7-phosphate <=> ribose-5-phosphate + D-Xylulose5-phosphate  (cytosol)
   Genes: CFPG_RS02340
   KEGG R01641

5. D-ribose-5-phosphate aldose-ketose-isomerase, EC 5.3.1.6
   ribose-5-phosphate <=> D-Ribulose5-phosphate  (cytosol)
   Genes: CFPG_RS02335
   KEGG R01056

6. D-Ribulose-5-phosphate 3-epimerase, EC 5.1.3.1
   D-Ribulose5-phosphate <=> D-Xylulose5-phosphate  (cytosol)
   Genes: CFPG_RS01085
   KEGG R01529

7. ATP:D-ribose-5-phosphate diphosphotransferase, EC 2.7.6.1
   ATP + ribose-5-phosphate <=> AMP + H+ + PRPP  (cytosol)
   Genes: CFPG_RS01465
   KEGG R01049

8. sedoheptulose-7-phosphate:D-glyceraldehyde-3-phosphate glyceronetransferase, EC 2.2.1.2
   D-fructose-6-phosphate + D-Erythrose4-phosphate => Glyceraldehyde3-phosphate + Sedoheptulose7-phosphate  (cytosol)
   KEGG R08575